2487074.3 (emmamglass/ProbioticsAndWomensHealth): Vitamin B6 metabolism
Organism: Kaistella daneshvariae
10 reactions and 6 genes.
The model file names no subsystems; reactions are grouped by the subsystem or pathway that their identifiers have in BiGG, VMH, KEGG or MetaCyc, so a group may be only a fragment of its pathway.
Identifiers like chh:A0O34_20545 are KEGG genes, often of other species, which seem to stand in for this genome's matching genes.

1. O-Phospho-4-hydroxy-L-threonine:2-oxoglutarate aminotransferase (rxn03445_c), EC 2.6.1.52
   4-(Phosphonooxy)-threonine + 2-Oxoglutarate ⇌ 2-Oxo-3-hydroxy-4-phosphobutanoate + L-Glutamate  (cytosol)
   Genes: chh:A0O34_20545

2. PYRIDOXINE-4-DEHYDROGENASE-RXN (rxn38275_c), EC 1.1.1.65
   Pyridoxol + NADP ⇌ Pyridoxal + NADPH + H+  (cytosol)
   Genes: sali:L593_11505

3. O-Phospho-4-hydroxy-L-threonine phospho-lyase (adding water) (rxn03446_c), EC 4.2.3.1
   H2O + 4-(Phosphonooxy)-threonine → 4-Hydroxy-L-threonine + Phosphate  (cytosol)
   Genes: cace:CACET_c13050

4. 1.4.3.5 (Plastidal) (rxn31960_c)
   Pyridoxamine phosphate + H2O + O2 → NH3 + Pyridoxal phosphate + H2O2  (cytosol)
   Genes: chz:CHSO_4083

5. Pyridoxine:oxygen oxidoreductase (deaminating) (rxn01252_c), EC 1.1.3.12, 1.4.3.5
   O2 + Pyridoxol → H2O2 + Pyridoxal  (cytosol)
   Genes: chz:CHSO_4083

6. Pyridoxamine:oxygen oxidoreductase (deaminating) (rxn01251_c), EC 1.4.3.5
   PM + H2O + O2 → NH3 + H2O2 + Pyridoxal  (cytosol)
   Genes: chz:CHSO_4083

7. NAD-dependent threonine 4-phosphate dehydrogenase (rxn03951_c), EC 1.1.1.262
   NAD + 4-(Phosphonooxy)-threonine ⇌ 2-Amino-3-oxo-4-phosphonooxybutyrate + NADH + H+  (cytosol)
   Genes: ctak:4412677_01310

8. rxn05116 (rxn05116_c)
   H+ + 2-Amino-3-oxo-4-phosphonooxybutyrate → CO2 + 3-Amino-2-oxopropyl phosphate  (cytosol)
   Genes: ctak:4412677_01310

9. pyridoxine 5'-phosphate synthase (rxn04070_c), EC 2.6.99.2
   3-Amino-2-oxopropyl phosphate + 1-deoxy-D-xylulose5-phosphate → Pyridoxine phosphate + 2 H2O + Phosphate + H+  (cytosol)
   Genes: chrz:CO230_02525

10. 1.4.3.5 (Plastidal) (rxn38693_c)
   O2 + Pyridoxine phosphate → Pyridoxal phosphate + H2O2  (cytosol)
   Genes: chz:CHSO_4083

Genes: chrz:CO230_02525, chh:A0O34_20545, sali:L593_11505, cace:CACET_c13050, chz:CHSO_4083, ctak:4412677_01310